Glycerophospholipid metabolism in Bacteroides clarus ERR2230074
Subsystem of AGORA2 Bacteroides clarus ERR2230074, a genome-scale metabolic model of Bacteroides clarus ERR2230074, version 2.01. It holds 128 reactions and 22 genes.

1. 1-tetradecanoyl-sn-glycerol 3-phosphate O-acyltransferase (n-C12:0), EC 2.3.1.51
   1-acyl-sn-glycerol 3-phosphate(2-) + Dodecanoyl-ACP (n-C12:0ACP) -> acyl carrier protein + 1,2-didodecanoyl-sn-glycerol 3-phosphate  (cytosol)
   Genes: ERR2230074.contigs.RAST.CDS.2157

2. 2-methylbutanoyl-CoA[acyl-carrier-protein] transferase, EC 2.3.1.180
   2-methylbutanoyl-CoA(4-) + acyl carrier protein <-> 2-methylbutanoyl-ACP,2-methylbutyryl-ACP + CoA  (cytosol)
   Genes: ERR2230074.contigs.RAST.CDS.2539

3. 14-methyl-hexa-decanoyl-ACP[acyl-carrier-protein] transferase, EC 2.3.1.180
   14-methyl-hexa-decanoyl-ACP + CoA <-> acyl carrier protein + fa12coa,Anteiso-C17:0 CoA Anteisoheptadecanoyl-CoA  (cytosol)
   Genes: ERR2230074.contigs.RAST.CDS.2539

4. 12-methyl-tetra-decanoyl-ACP[acyl-carrier-protein] transferase, EC 2.3.1.180
   12-methyl-tetra-decanoyl-ACP + CoA <-> acyl carrier protein + fa4coa,Anteiso-C15:0 CoA Anteisopentadecanoyl-CoA  (cytosol)
   Genes: ERR2230074.contigs.RAST.CDS.2539

5. 2-methylpropionyl-CoA[acyl-carrier-protein] transferase, EC 2.3.1.180
   acyl carrier protein + isobutyryl-CoA(4-) <-> 2-methylpropionyl-ACP,isobutyryl-ACP + CoA  (cytosol)
   Genes: ERR2230074.contigs.RAST.CDS.2539

6. 14-methyl-pentadecanoyl-ACP[acyl-carrier-protein] transferase, EC 2.3.1.180
   14-methyl-pentadecanoyl-ACP + CoA <-> acyl carrier protein + fa6coa,Iso-C16:0 CoA Isohexadecanoyl-CoA  (cytosol)
   Genes: ERR2230074.contigs.RAST.CDS.2539

7. 15-methyl-hexa-decanoyl-ACP[acyl-carrier-protein] transferase, EC 2.3.1.180
   15-methyl-hexa-decanoyl-ACP + CoA <-> acyl carrier protein + fa11coa, Iso-C17:0 CoA Isoheptadecanoyl-CoA  (cytosol)
   Genes: ERR2230074.contigs.RAST.CDS.2539

8. 13-methyl-tetra-decanoyl-ACP[acyl-carrier-protein] transferase, EC 2.3.1.180
   13-methyl-tetra-decanoyl-ACP + CoA <-> acyl carrier protein + fa3coa,Iso-C15:0 CoA Isopentadecanoyl-CoA  (cytosol)
   Genes: ERR2230074.contigs.RAST.CDS.2539

9. 12-methyl-tridecanoyl-ACP[acyl-carrier-protein] transferase, EC 2.3.1.180
   12-methyl-tridecanoyl-ACP + CoA <-> acyl carrier protein + fa1coa,Iso-C14:0 CoA Isotetradecanoyl-CoA  (cytosol)
   Genes: ERR2230074.contigs.RAST.CDS.2539

10. 3-methylbutanoyl-CoA[acyl-carrier-protein] transferase, EC 2.3.1.180
   acyl carrier protein + Isovaleryl-CoA <-> 3-methylbutanoyl-ACP,isovaleryl-ACP + CoA  (cytosol)
   Genes: ERR2230074.contigs.RAST.CDS.2539

11. hexadecanoyl-ACP[acyl-carrier-protein] transferase, EC 2.3.1.180
   CoA + Palmitoyl-ACP (n-C16:0ACP) <-> acyl carrier protein + Palmitoyl-CoA (n-C16:0CoA)  (cytosol)
   Genes: ERR2230074.contigs.RAST.CDS.2539

12. stearyl-ACP[acyl-carrier-protein] transferase, EC 2.3.1.180
   CoA + Octadecanoyl-ACP (n-C18:0ACP) <-> acyl carrier protein + Stearoyl-CoA (n-C18:0CoA)  (cytosol)
   Genes: ERR2230074.contigs.RAST.CDS.2539

13. tetradecanoyl-ACP[acyl-carrier-protein] transferase, EC 2.3.1.180
   CoA + Myristoyl-ACP (n-C14:0ACP) <-> acyl carrier protein + Tetradecanoyl-CoA (n-C14:0CoA)  (cytosol)
   Genes: ERR2230074.contigs.RAST.CDS.2539

14. myristoyl-1-acylglycerol-3-phosphate O-acyltransferase, EC 2.3.1.51
   1-tetradecanoyl-sn-glycerol 3-phosphate + Tetradecanoyl-CoA (n-C14:0CoA) -> CoA + 1,2-ditetradecanoyl-sn-glycerol 3-phosphate  (cytosol)
   Genes: ERR2230074.contigs.RAST.CDS.2157

15. CDP-diacylglycerol synthetase (n-C14:0), EC 2.7.7.41
   CTP + H+ + 1,2-ditetradecanoyl-sn-glycerol 3-phosphate -> CDP-1,2-ditetradecanoylglycerol + Diphosphate  (cytosol)
   Genes: ERR2230074.contigs.RAST.CDS.252

16. Phosphatidylglycerol synthase (n-C14:0), EC 2.7.8.5
   CDP-1,2-ditetradecanoylglycerol + Glycerol 3-phosphate -> CMP + H+ + Phosphatidylglycerophosphate (ditetradecanoyl, n-C14:0)  (cytosol)
   Genes: ERR2230074.contigs.RAST.CDS.2245

17. phosphatidylglycerol phosphate phosphatase (n-C14:0), EC 3.1.3.27
   H2O + Phosphatidylglycerophosphate (ditetradecanoyl, n-C14:0) -> Phosphatidylglycerol (ditetradecanoyl, n-C14:0) + phosphate  (cytosol)
   Genes: ERR2230074.contigs.RAST.CDS.2247

18. myristoyl-cardiolipin synthase, EC 2.7.8.-
   2 Phosphatidylglycerol (ditetradecanoyl, n-C14:0) <-> cardiolipin (tetratetradecanoyl, n-C14:0) + Glycerol  (cytosol)
   Genes: ERR2230074.contigs.RAST.CDS.270 or ERR2230074.contigs.RAST.CDS.1389

19. palmitoyl-cardiolipin synthase, EC 2.7.8.-
   2 Phosphatidylglycerol (dihexadecanoyl, n-C16:0) <-> cardiolipin (tetrahexadecanoyl, n-C16:0) + Glycerol  (cytosol)
   Genes: ERR2230074.contigs.RAST.CDS.1389 or ERR2230074.contigs.RAST.CDS.270

20. stearoyl-cardiolipin synthase, EC 2.7.8.-
   2 Phosphatidylglycerol (dioctadecanoyl, n-C18:0) <-> cardiolipin (tetraoctadecanoyl, n-C18:0) + Glycerol  (cytosol)
   Genes: ERR2230074.contigs.RAST.CDS.270 or ERR2230074.contigs.RAST.CDS.1389

21. anteisopentadecanoyl-cardiolipin synthase, EC 2.7.8.-
   2 Phosphatidylglycerol (12-methyl-tetradecanoyl, anteiso-C15) <-> cardiolipin (12-methyl-tetradecanoyl, anteiso-C15) + Glycerol  (cytosol)
   Genes: ERR2230074.contigs.RAST.CDS.270 or ERR2230074.contigs.RAST.CDS.1389

22. anteisoheptadecanoyl-cardiolipin synthase, EC 2.7.8.-
   2 Phosphatidylglycerol (14-methyl-hexadecanoyl, anteiso-C17) <-> cardiolipin (14-methyl-hexadecanoyl, anteiso-C17) + Glycerol  (cytosol)
   Genes: ERR2230074.contigs.RAST.CDS.270 or ERR2230074.contigs.RAST.CDS.1389

23. isotetradecanoyl-cardiolipin synthase, EC 2.7.8.-
   2 Phosphatidylglycerol (12-methyltridecanoyl, iso-C14) <-> cardiolipin (12-methyl-tridecanoyl, iso-C14) + Glycerol  (cytosol)
   Genes: ERR2230074.contigs.RAST.CDS.1389 or ERR2230074.contigs.RAST.CDS.270

24. isopentadecanoyl-cardiolipin synthase, EC 2.7.8.-
   2 Phosphatidylglycerol (13-methyltetradecanoyl, iso-C15) <-> cardiolipin (13-methyl-tetradecanoyl, iso-C15) + Glycerol  (cytosol)
   Genes: ERR2230074.contigs.RAST.CDS.1389 or ERR2230074.contigs.RAST.CDS.270

25. isohexadecanoyl-cardiolipin synthase, EC 2.7.8.-
   2 Phosphatidylglycerol (14-methylpentadecanoyl, iso-C16) <-> cardiolipin (14-methyl-pentadecanoyl, iso-C16) + Glycerol  (cytosol)
   Genes: ERR2230074.contigs.RAST.CDS.270 or ERR2230074.contigs.RAST.CDS.1389

26. isoheptadecanoyl-cardiolipin synthase, EC 2.7.8.-
   2 Phosphatidylglycerol (15-methyl-hexadecanoyl, iso-C17) <-> cardiolipin (15-methyl-hexadecanoyl, iso-C17) + Glycerol  (cytosol)
   Genes: ERR2230074.contigs.RAST.CDS.270 or ERR2230074.contigs.RAST.CDS.1389

27. Phosphatidylserine syntase (n-C14:0), EC 2.7.8.8
   CDP-1,2-ditetradecanoylglycerol + L-serine -> CMP + H+ + phosphatidylserine (ditetradecanoyl, n-C14:0)  (cytosol)
   Genes: ERR2230074.contigs.RAST.CDS.293

28. Phosphatidylserine decarboxylase (n-C14:0), EC 4.1.1.65
   H+ + phosphatidylserine (ditetradecanoyl, n-C14:0) -> CO2 + phosphatidylethanolamine (ditetradecanoyl, n-C14:0)  (cytosol)
   Genes: ERR2230074.contigs.RAST.CDS.292

29. stearoyl-1-acylglycerol-3-phosphate O-acyltransferase, EC 2.3.1.51
   1-octadecanoyl-sn-glycerol 3-phosphate + Stearoyl-CoA (n-C18:0CoA) -> CoA + 1,2-dioctadecanoyl-sn-glycerol 3-phosphate  (cytosol)
   Genes: ERR2230074.contigs.RAST.CDS.2157

30. CDP-diacylglycerol synthetase (n-C18:0), EC 2.7.7.41
   CTP + H+ + 1,2-dioctadecanoyl-sn-glycerol 3-phosphate -> CDP-1,2-dioctadecanoylglycerol + Diphosphate  (cytosol)
   Genes: ERR2230074.contigs.RAST.CDS.252

31. Phosphatidylglycerol synthase (n-C18:0), EC 2.7.8.5
   CDP-1,2-dioctadecanoylglycerol + Glycerol 3-phosphate -> CMP + H+ + Phosphatidylglycerophosphate (dioctadecanoyl, n-C18:0)  (cytosol)
   Genes: ERR2230074.contigs.RAST.CDS.2245

32. phosphatidylglycerol phosphate phosphatase (n-C18:0), EC 3.1.3.27
   H2O + Phosphatidylglycerophosphate (dioctadecanoyl, n-C18:0) -> Phosphatidylglycerol (dioctadecanoyl, n-C18:0) + phosphate  (cytosol)
   Genes: ERR2230074.contigs.RAST.CDS.2247

33. Phosphatidylserine syntase (n-C18:0), EC 2.7.8.8
   CDP-1,2-dioctadecanoylglycerol + L-serine -> CMP + H+ + phosphatidylserine (dioctadecanoyl, n-C18:0)  (cytosol)
   Genes: ERR2230074.contigs.RAST.CDS.293

34. Phosphatidylserine decarboxylase (n-C18:0), EC 4.1.1.65
   H+ + phosphatidylserine (dioctadecanoyl, n-C18:0) -> CO2 + phosphatidylethanolamine (dioctadecanoyl, n-C18:0)  (cytosol)
   Genes: ERR2230074.contigs.RAST.CDS.292

35. palmitoyl-1-acylglycerol-3-phosphate O-acyltransferase, EC 2.3.1.51
   1-hexadecanoyl-sn-glycerol 3-phosphate + Palmitoyl-CoA (n-C16:0CoA) -> CoA + 1,2-dihexadecanoyl-sn-glycerol 3-phosphate  (cytosol)
   Genes: ERR2230074.contigs.RAST.CDS.2157

36. CDP-diacylglycerol synthetase (n-C16:0), EC 2.7.7.41
   CTP + H+ + 1,2-dihexadecanoyl-sn-glycerol 3-phosphate -> CDP-1,2-dihexadecanoylglycerol + Diphosphate  (cytosol)
   Genes: ERR2230074.contigs.RAST.CDS.252

37. Phosphatidylglycerol synthase (n-C16:0), EC 2.7.8.5
   CDP-1,2-dihexadecanoylglycerol + Glycerol 3-phosphate -> CMP + H+ + Phosphatidylglycerophosphate (dihexadecanoyl, n-C16:0)  (cytosol)
   Genes: ERR2230074.contigs.RAST.CDS.2245

38. phosphatidylglycerol phosphate phosphatase (n-C16:0), EC 3.1.3.27
   H2O + Phosphatidylglycerophosphate (dihexadecanoyl, n-C16:0) -> Phosphatidylglycerol (dihexadecanoyl, n-C16:0) + phosphate  (cytosol)
   Genes: ERR2230074.contigs.RAST.CDS.2247

39. Phosphatidylserine syntase (n-C16:0), EC 2.7.8.8
   CDP-1,2-dihexadecanoylglycerol + L-serine -> CMP + H+ + phosphatidylserine (dihexadecanoyl, n-C16:0)  (cytosol)
   Genes: ERR2230074.contigs.RAST.CDS.293

40. Phosphatidylserine decarboxylase (n-C16:0), EC 4.1.1.65
   H+ + phosphatidylserine (dihexadecanoyl, n-C16:0) -> CO2 + phosphatidylethanolamine (dihexadecanoyl, n-C16:0)  (cytosol)
   Genes: ERR2230074.contigs.RAST.CDS.292

41. isotetradecanoyl-1-acylglycerol-3-phosphate O-acyltransferase, EC 2.3.1.51
   1-isotetradecanoyl-sn-glycerol 3-phosphate (12-methyl-tridecanoyl, iso-C14) + fa1coa,Iso-C14:0 CoA Isotetradecanoyl-CoA -> CoA + H+ + 1,2-diisotetradecanoyl-sn-glycerol 3-phosphate (12-methyl-tridecanoyl, iso-C14)  (cytosol)
   Genes: ERR2230074.contigs.RAST.CDS.2157

42. isotetradecanoyl-phosphatidate cytidylyltransferase, EC 2.7.7.41
   CTP + H+ + 1,2-diisotetradecanoyl-sn-glycerol 3-phosphate (12-methyl-tridecanoyl, iso-C14) -> CDP-1,2-diisotetradecanoylglycerol (12-methyl-tridecanoyl, iso-C14) + Diphosphate  (cytosol)
   Genes: ERR2230074.contigs.RAST.CDS.252

43. isotetradecanoyl-CDPdiacylglycerolsn-glycerol-3-phosphate 3-phosphatidyltransferase, EC 2.7.8.5
   CDP-1,2-diisotetradecanoylglycerol (12-methyl-tridecanoyl, iso-C14) + Glycerol 3-phosphate -> CMP + H+ + Phosphatidylglycerophosphate (12-methyltridecanoyl, iso-C14)  (cytosol)
   Genes: ERR2230074.contigs.RAST.CDS.2245

44. isotetradecanoyl-Phosphatidylglycerophosphate phosphohydrolase, EC 3.1.3.27
   H2O + Phosphatidylglycerophosphate (12-methyltridecanoyl, iso-C14) -> Phosphatidylglycerol (12-methyltridecanoyl, iso-C14) + phosphate  (cytosol)
   Genes: ERR2230074.contigs.RAST.CDS.2247

45. isotetradecanoyl-CDPdiacylglycerol-serine O-phosphatidyltransferase, EC 2.7.8.8
   CDP-1,2-diisotetradecanoylglycerol (12-methyl-tridecanoyl, iso-C14) + L-serine -> CMP + H+ + Phosphatidylserine (12-methyl-tridecanoyl, iso-C14)  (cytosol)
   Genes: ERR2230074.contigs.RAST.CDS.293

46. isotetradecanoyl-phosphatidylserine decarboxylase, EC 4.1.1.65
   H+ + Phosphatidylserine (12-methyl-tridecanoyl, iso-C14) -> CO2 + Phosphatidylethanolamine (12-methyl-tridecanoyl, iso-C14)  (cytosol)
   Genes: ERR2230074.contigs.RAST.CDS.292

47. isopentadecanoyl-1-acylglycerol-3-phosphate O-acyltransferase, EC 2.3.1.51
   1-isopentadecanoyl-sn-glycerol 3-phosphate (13-methyl-tetradecanoyl, iso-C15) + fa3coa,Iso-C15:0 CoA Isopentadecanoyl-CoA -> CoA + H+ + 1,2-diisopentadecanoyl-sn-glycerol 3-phosphate (13-methyl-tetradecanoyl, iso-C15)  (cytosol)
   Genes: ERR2230074.contigs.RAST.CDS.2157

48. isopentadecanoyl-phosphatidate cytidylyltransferase, EC 2.7.7.41
   CTP + H+ + 1,2-diisopentadecanoyl-sn-glycerol 3-phosphate (13-methyl-tetradecanoyl, iso-C15) -> CDP-1,2-diisopentadecanoylglycerol (13-methyl-tetradecanoyl, iso-C15) + Diphosphate  (cytosol)
   Genes: ERR2230074.contigs.RAST.CDS.252

49. isopentadecanoyl-CDPdiacylglycerolsn-glycerol-3-phosphate 3-phosphatidyltransferase, EC 2.7.8.5
   CDP-1,2-diisopentadecanoylglycerol (13-methyl-tetradecanoyl, iso-C15) + Glycerol 3-phosphate -> CMP + H+ + Phosphatidylglycerophosphate (13-methyltetradecanoyl, iso-C15)  (cytosol)
   Genes: ERR2230074.contigs.RAST.CDS.2245

50. isopentadecanoyl-Phosphatidylglycerophosphate phosphohydrolase, EC 3.1.3.27
   H2O + Phosphatidylglycerophosphate (13-methyltetradecanoyl, iso-C15) -> Phosphatidylglycerol (13-methyltetradecanoyl, iso-C15) + phosphate  (cytosol)
   Genes: ERR2230074.contigs.RAST.CDS.2247

51. isopentadecanoyl-CDPdiacylglycerol-serine O-phosphatidyltransferase, EC 2.7.8.8
   CDP-1,2-diisopentadecanoylglycerol (13-methyl-tetradecanoyl, iso-C15) + L-serine -> CMP + H+ + Phosphatidylserine (13-methyl-tetradecanoyl, iso-C15)  (cytosol)
   Genes: ERR2230074.contigs.RAST.CDS.293

52. isopentadecanoyl-phosphatidylserine decarboxylase, EC 4.1.1.65
   H+ + Phosphatidylserine (13-methyl-tetradecanoyl, iso-C15) -> CO2 + Phosphatidylethanolamine (13-methyl-tetradecanoyl, iso-C15)  (cytosol)
   Genes: ERR2230074.contigs.RAST.CDS.292

53. isoheptadecanoyl-1-acylglycerol-3-phosphate O-acyltransferase, EC 2.3.1.51
   1-isoheptadecanoyl-sn-glycerol 3-phosphate (15-methyl-hexadecanoyl, iso-C17) + fa11coa, Iso-C17:0 CoA Isoheptadecanoyl-CoA -> CoA + 1,2-diisoheptadecanoyl-sn-glycerol 3-phosphate (15-methyl-hexadecanoyl, iso-C17)  (cytosol)
   Genes: ERR2230074.contigs.RAST.CDS.2157

54. isoheptadecanoyl-phosphatidate cytidylyltransferase, EC 2.7.7.41
   CTP + H+ + 1,2-diisoheptadecanoyl-sn-glycerol 3-phosphate (15-methyl-hexadecanoyl, iso-C17) -> CDP-1,2-diisoheptadecanoylglycerol (15-methyl-hexadecanoyl, iso-C17) + Diphosphate  (cytosol)
   Genes: ERR2230074.contigs.RAST.CDS.252

55. isoheptadecanoyl-CDPdiacylglycerolsn-glycerol-3-phosphate 3-phosphatidyltransferase, EC 2.7.8.5
   CDP-1,2-diisoheptadecanoylglycerol (15-methyl-hexadecanoyl, iso-C17) + Glycerol 3-phosphate -> CMP + H+ + Phosphatidylglycerophosphate (15-methyl-hexadecanoyl, iso-C17)  (cytosol)
   Genes: ERR2230074.contigs.RAST.CDS.2245

56. isoheptadecanoyl-Phosphatidylglycerophosphate phosphohydrolase, EC 3.1.3.27
   H2O + Phosphatidylglycerophosphate (15-methyl-hexadecanoyl, iso-C17) -> Phosphatidylglycerol (15-methyl-hexadecanoyl, iso-C17) + phosphate  (cytosol)
   Genes: ERR2230074.contigs.RAST.CDS.2247

57. isoheptadecanoyl-CDPdiacylglycerol-serine O-phosphatidyltransferase, EC 2.7.8.8
   CDP-1,2-diisoheptadecanoylglycerol (15-methyl-hexadecanoyl, iso-C17) + L-serine -> CMP + H+ + Phosphatidylserine (15-methyl-hexadecanoyl, iso-C17)  (cytosol)
   Genes: ERR2230074.contigs.RAST.CDS.293

58. isoheptadecanoyl-phosphatidylserine decarboxylase, EC 4.1.1.65
   H+ + Phosphatidylserine (15-methyl-hexadecanoyl, iso-C17) -> CO2 + Phosphatidylethanolamine (15-methyl-hexadecanoyl, iso-C17)  (cytosol)
   Genes: ERR2230074.contigs.RAST.CDS.292

59. isoheptadecanoyl-glycerol-3-phosphate O-acyltransferase, EC 2.3.1.15
   Glycerol 3-phosphate + fa11coa, Iso-C17:0 CoA Isoheptadecanoyl-CoA -> 1-isoheptadecanoyl-sn-glycerol 3-phosphate (15-methyl-hexadecanoyl, iso-C17) + CoA  (cytosol)

60. isohexadecanoyl-1-acylglycerol-3-phosphate O-acyltransferase, EC 2.3.1.51
   1-isohexadecanoyl-sn-glycerol 3-phosphate (14-methyl-pentadecanoyl, iso-C16) + fa6coa,Iso-C16:0 CoA Isohexadecanoyl-CoA -> CoA + H+ + 1,2-diisohexadecanoyl-sn-glycerol 3-phosphate (14-methyl-pentadecanoyl, iso-C16)  (cytosol)
   Genes: ERR2230074.contigs.RAST.CDS.2157

61. isohexadecanoyl-phosphatidate cytidylyltransferase, EC 2.7.7.41
   CTP + H+ + 1,2-diisohexadecanoyl-sn-glycerol 3-phosphate (14-methyl-pentadecanoyl, iso-C16) -> CDP-1,2-diisohexadecanoylglycerol (14-methyl-pentadecanoyl, iso-C16) + Diphosphate  (cytosol)
   Genes: ERR2230074.contigs.RAST.CDS.252

62. isohexadecanoyl-CDPdiacylglycerolsn-glycerol-3-phosphate 3-phosphatidyltransferase, EC 2.7.8.5
   CDP-1,2-diisohexadecanoylglycerol (14-methyl-pentadecanoyl, iso-C16) + Glycerol 3-phosphate -> CMP + H+ + Phosphatidylglycerophosphate (14-methylpentadecanoyl, iso-C16)  (cytosol)
   Genes: ERR2230074.contigs.RAST.CDS.2245

63. isohexadecanoyl-Phosphatidylglycerophosphate phosphohydrolase, EC 3.1.3.27
   H2O + Phosphatidylglycerophosphate (14-methylpentadecanoyl, iso-C16) -> Phosphatidylglycerol (14-methylpentadecanoyl, iso-C16) + phosphate  (cytosol)
   Genes: ERR2230074.contigs.RAST.CDS.2247

64. isohexadecanoyl-CDPdiacylglycerol-serine O-phosphatidyltransferase, EC 2.7.8.8
   CDP-1,2-diisohexadecanoylglycerol (14-methyl-pentadecanoyl, iso-C16) + L-serine -> CMP + H+ + Phosphatidylserine (14-methyl-pentadecanoyl, iso-C16)  (cytosol)
   Genes: ERR2230074.contigs.RAST.CDS.293

65. isohexadecanoyl-phosphatidylserine decarboxylase, EC 4.1.1.65
   H+ + Phosphatidylserine (14-methyl-pentadecanoyl, iso-C16) -> CO2 + Phosphatidylethanolamine (14-methyl-pentadecanoyl, iso-C16)  (cytosol)
   Genes: ERR2230074.contigs.RAST.CDS.292

66. anteisopentadecanoyl-1-acylglycerol-3-phosphate O-acyltransferase, EC 2.3.1.51
   1-anteisopentadecanoyl-sn-glycerol 3-phosphate (12-methyl-tetradecanoyl, anteiso-C15) + fa4coa,Anteiso-C15:0 CoA Anteisopentadecanoyl-CoA -> CoA + H+ + 1,2-dianteisopentadecanoyl-sn-glycerol 3-phosphate (12-methyl-tetradecanoyl, anteiso-C15)  (cytosol)
   Genes: ERR2230074.contigs.RAST.CDS.2157

67. anteisopentadecanoyl-phosphatidate cytidylyltransferase, EC 2.7.7.41
   CTP + H+ + 1,2-dianteisopentadecanoyl-sn-glycerol 3-phosphate (12-methyl-tetradecanoyl, anteiso-C15) -> CDP-1,2-dianteisopentadecanoylglycerol (12-methyl-tetradecanoyl, anteiso-C15) + Diphosphate  (cytosol)
   Genes: ERR2230074.contigs.RAST.CDS.252

68. anteisopentadecanoyl-CDPdiacylglycerolsn-glycerol-3-phosphate 3-phosphatidyltransferase, EC 2.7.8.5
   CDP-1,2-dianteisopentadecanoylglycerol (12-methyl-tetradecanoyl, anteiso-C15) + Glycerol 3-phosphate -> CMP + H+ + Phosphatidylglycerophosphate (12-methyl-tetradecanoyl, anteiso-C15)  (cytosol)
   Genes: ERR2230074.contigs.RAST.CDS.2245

69. anteisopentadecanoyl-Phosphatidylglycerophosphate phosphohydrolase, EC 3.1.3.27
   H2O + Phosphatidylglycerophosphate (12-methyl-tetradecanoyl, anteiso-C15) -> Phosphatidylglycerol (12-methyl-tetradecanoyl, anteiso-C15) + phosphate  (cytosol)
   Genes: ERR2230074.contigs.RAST.CDS.2247

70. anteisopentadecanoyl-CDPdiacylglycerol-serine O-phosphatidyltransferase, EC 2.7.8.8
   CDP-1,2-dianteisopentadecanoylglycerol (12-methyl-tetradecanoyl, anteiso-C15) + L-serine -> CMP + H+ + Phosphatidylserine (12-methyl-tetradecanoyl, anteiso-C15)  (cytosol)
   Genes: ERR2230074.contigs.RAST.CDS.293

71. anteisopentadecanoyl-phosphatidylserine decarboxylase, EC 4.1.1.65
   H+ + Phosphatidylserine (12-methyl-tetradecanoyl, anteiso-C15) -> CO2 + Phosphatidylethanolamine (12-methyl-tetradecanoyl, anteiso-C15)  (cytosol)
   Genes: ERR2230074.contigs.RAST.CDS.292

72. anteisoheptadecanoyl-1-acylglycerol-3-phosphate O-acyltransferase, EC 2.3.1.51
   1-anteisoheptadecanoyl-sn-glycerol 3-phosphate (14-methyl-hexadecanoyl, anteiso-C17) + fa12coa,Anteiso-C17:0 CoA Anteisoheptadecanoyl-CoA -> CoA + 1,2-dianteisoheptadecanoyl-sn-glycerol 3-phosphate (14-methyl-hexadecanoyl, anteiso-C17)  (cytosol)
   Genes: ERR2230074.contigs.RAST.CDS.2157

73. anteisoheptadecanoyl-phosphatidate cytidylyltransferase, EC 2.7.7.41
   CTP + H+ + 1,2-dianteisoheptadecanoyl-sn-glycerol 3-phosphate (14-methyl-hexadecanoyl, anteiso-C17) -> CDP-1,2-dianteisoheptadecanoylglycerol (14-methyl-hexadecanoyl, anteiso-C17) + Diphosphate  (cytosol)
   Genes: ERR2230074.contigs.RAST.CDS.252

74. anteisoheptadecanoyl-CDPdiacylglycerolsn-glycerol-3-phosphate 3-phosphatidyltransferase, EC 2.7.8.5
   CDP-1,2-dianteisoheptadecanoylglycerol (14-methyl-hexadecanoyl, anteiso-C17) + Glycerol 3-phosphate -> CMP + H+ + Phosphatidylglycerophosphate (14-methyl-hexadecanoyl, anteiso-C17)  (cytosol)
   Genes: ERR2230074.contigs.RAST.CDS.2245

75. anteisoheptadecanoyl-Phosphatidylglycerophosphate phosphohydrolase, EC 3.1.3.27
   H2O + Phosphatidylglycerophosphate (14-methyl-hexadecanoyl, anteiso-C17) -> Phosphatidylglycerol (14-methyl-hexadecanoyl, anteiso-C17) + phosphate  (cytosol)
   Genes: ERR2230074.contigs.RAST.CDS.2247

76. anteisoheptadecanoyl-CDPdiacylglycerol-serine O-phosphatidyltransferase, EC 2.7.8.8
   CDP-1,2-dianteisoheptadecanoylglycerol (14-methyl-hexadecanoyl, anteiso-C17) + L-serine -> CMP + H+ + Phosphatidylserine (14-methyl-hexadecanoyl, anteiso-C17)  (cytosol)
   Genes: ERR2230074.contigs.RAST.CDS.293

77. anteisoheptadecanoyl-phosphatidylserine decarboxylase, EC 4.1.1.65
   H+ + Phosphatidylserine (14-methyl-hexadecanoyl, anteiso-C17) -> CO2 + Phosphatidylethanolamine (14-methyl-hexadecanoyl, anteiso-C17)  (cytosol)
   Genes: ERR2230074.contigs.RAST.CDS.292

78. anteisoheptadecanoyl-glycerol-3-phosphate O-acyltransferase, EC 2.3.1.15
   fa12coa,Anteiso-C17:0 CoA Anteisoheptadecanoyl-CoA + Glycerol 3-phosphate -> 1-anteisoheptadecanoyl-sn-glycerol 3-phosphate (14-methyl-hexadecanoyl, anteiso-C17) + CoA  (cytosol)

79. CDP-diacylglycerol synthetase (n-C12:0), EC 2.7.7.41
   CTP + H+ + 1,2-didodecanoyl-sn-glycerol 3-phosphate -> CDP-1,2-didodecanoylglycerol + Diphosphate  (cytosol)
   Genes: ERR2230074.contigs.RAST.CDS.252

80. Phosphatidylglycerol synthase (n-C12:0), EC 2.7.8.5
   CDP-1,2-didodecanoylglycerol + Glycerol 3-phosphate -> CMP + H+ + Phosphatidylglycerophosphate (didodecanoyl, n-C12:0)  (cytosol)
   Genes: ERR2230074.contigs.RAST.CDS.2245

81. phosphatidylglycerol phosphate phosphatase (n-C14:0), EC 3.1.3.27
   H2O + Phosphatidylglycerophosphate (didodecanoyl, n-C12:0) -> Phosphatidylglycerol (didodecanoyl, n-C12:0) + phosphate  (cytosol)
   Genes: ERR2230074.contigs.RAST.CDS.2247

82. Phosphatidylserine syntase (n-C12:0), EC 2.7.8.8
   CDP-1,2-didodecanoylglycerol + L-serine -> CMP + H+ + phosphatidylserine (didodecanoyl, n-C12:0)  (cytosol)
   Genes: ERR2230074.contigs.RAST.CDS.293

83. Phosphatidylserine decarboxylase (n-C12:0), EC 4.1.1.65
   H+ + phosphatidylserine (didodecanoyl, n-C12:0) -> CO2 + phosphatidylethanolamine (didodecanoyl, n-C12:0)  (cytosol)
   Genes: ERR2230074.contigs.RAST.CDS.292

84. 1-tetradecanoyl-sn-glycerol 3-phosphate O-acyltransferase (n-C14:0), EC 2.3.1.51
   1-tetradecanoyl-sn-glycerol 3-phosphate + Myristoyl-ACP (n-C14:0ACP) -> acyl carrier protein + 1,2-ditetradecanoyl-sn-glycerol 3-phosphate  (cytosol)
   Genes: ERR2230074.contigs.RAST.CDS.2157

85. 1-tetradec-7-enoyl-sn-glycerol 3-phosphate O-acyltransferase (n-C14:1), EC 2.3.1.51
   1-tetradec-7-enoyl-sn-glycerol 3-phosphate + cis-tetradec-7-enoyl-[acyl-carrier protein] (n-C14:1) -> acyl carrier protein + 1,2-ditetradec-7-enoyl-sn-glycerol 3-phosphate  (cytosol)
   Genes: ERR2230074.contigs.RAST.CDS.2157

86. CDP-diacylglycerol synthetase (n-C14:1), EC 2.7.7.41
   CTP + H+ + 1,2-ditetradec-7-enoyl-sn-glycerol 3-phosphate -> CDP-1,2-ditetradec-7-enoylglycerol + Diphosphate  (cytosol)
   Genes: ERR2230074.contigs.RAST.CDS.252

87. Phosphatidylglycerol synthase (n-C14:1), EC 2.7.8.5
   CDP-1,2-ditetradec-7-enoylglycerol + Glycerol 3-phosphate -> CMP + H+ + Phosphatidylglycerophosphate (ditetradec-7-enoyl, n-C14:1)  (cytosol)
   Genes: ERR2230074.contigs.RAST.CDS.2245

88. phosphatidylglycerol phosphate phosphatase (n-C14:1), EC 3.1.3.27
   H2O + Phosphatidylglycerophosphate (ditetradec-7-enoyl, n-C14:1) -> Phosphatidylglycerol (ditetradec-7-enoyl, n-C14:1) + phosphate  (cytosol)
   Genes: ERR2230074.contigs.RAST.CDS.2247

89. Phosphatidylserine syntase (n-C14:1), EC 2.7.8.8
   CDP-1,2-ditetradec-7-enoylglycerol + L-serine -> CMP + H+ + phosphatidylserine (ditetradec-7-enoyl, n-C14:1)  (cytosol)
   Genes: ERR2230074.contigs.RAST.CDS.293

90. Phosphatidylserine decarboxylase (n-C14:1), EC 4.1.1.65
   H+ + phosphatidylserine (ditetradec-7-enoyl, n-C14:1) -> CO2 + phosphatidylethanolamine (ditetradec-7-enoyl, n-C14:1)  (cytosol)
   Genes: ERR2230074.contigs.RAST.CDS.292

91. 1-hexadecanoyl-sn-glycerol 3-phosphate O-acyltransferase (n-C16:0), EC 2.3.1.51
   1-hexadecanoyl-sn-glycerol 3-phosphate + Palmitoyl-ACP (n-C16:0ACP) -> acyl carrier protein + 1,2-dihexadecanoyl-sn-glycerol 3-phosphate  (cytosol)
   Genes: ERR2230074.contigs.RAST.CDS.2157

92. 1-hexadec-7-enoyl-sn-glycerol 3-phosphate O-acyltransferase (n-C16:1), EC 2.3.1.51
   1-hexadec-9-enoyl-sn-glycerol 3-phosphate + cis-hexadec-9-enoyl-[acyl-carrier protein] (n-C16:1) -> acyl carrier protein + 1,2-dihexadec-9-enoyl-sn-glycerol 3-phosphate  (cytosol)
   Genes: ERR2230074.contigs.RAST.CDS.2157

93. CDP-diacylglycerol synthetase (n-C16:1), EC 2.7.7.41
   CTP + H+ + 1,2-dihexadec-9-enoyl-sn-glycerol 3-phosphate -> CDP-1,2-dihexadec-9-enoylglycerol + Diphosphate  (cytosol)
   Genes: ERR2230074.contigs.RAST.CDS.252

94. Phosphatidylglycerol synthase (n-C16:1), EC 2.7.8.5
   CDP-1,2-dihexadec-9-enoylglycerol + Glycerol 3-phosphate -> CMP + H+ + Phosphatidylglycerophosphate (dihexadec-9-enoyl, n-C16:1)  (cytosol)
   Genes: ERR2230074.contigs.RAST.CDS.2245

95. phosphatidylglycerol phosphate phosphatase (n-C16:1), EC 3.1.3.27
   H2O + Phosphatidylglycerophosphate (dihexadec-9-enoyl, n-C16:1) -> Phosphatidylglycerol (dihexadec-9-enoyl, n-C16:1) + phosphate  (cytosol)
   Genes: ERR2230074.contigs.RAST.CDS.2247

96. Phosphatidylserine syntase (n-C16:1), EC 2.7.8.8
   CDP-1,2-dihexadec-9-enoylglycerol + L-serine -> CMP + H+ + phosphatidylserine (dihexadec-9-enoyl, n-C16:1)  (cytosol)
   Genes: ERR2230074.contigs.RAST.CDS.293

97. Phosphatidylserine decarboxylase (n-C16:1), EC 4.1.1.65
   H+ + phosphatidylserine (dihexadec-9-enoyl, n-C16:1) -> CO2 + phosphatidylethanolamine (dihexadec-9enoyl, n-C16:1)  (cytosol)
   Genes: ERR2230074.contigs.RAST.CDS.292

98. 1-octadecanoyl-sn-glycerol 3-phosphate O-acyltransferase (n-C18:0), EC 2.3.1.51
   1-octadecanoyl-sn-glycerol 3-phosphate + Octadecanoyl-ACP (n-C18:0ACP) -> acyl carrier protein + 1,2-dioctadecanoyl-sn-glycerol 3-phosphate  (cytosol)
   Genes: ERR2230074.contigs.RAST.CDS.2157

99. 1-octadec-7-enoyl-sn-glycerol 3-phosphate O-acyltransferase (n-C18:1), EC 2.3.1.51
   1-octadec-11-enoyl-sn-glycerol 3-phosphate + cis-octadec-11-enoyl-[acyl-carrier protein] (n-C18:1) -> acyl carrier protein + 1,2-dioctadec-11-enoyl-sn-glycerol 3-phosphate  (cytosol)
   Genes: ERR2230074.contigs.RAST.CDS.2157

100. CDP-diacylglycerol synthetase (n-C18:1), EC 2.7.7.41
   CTP + H+ + 1,2-dioctadec-11-enoyl-sn-glycerol 3-phosphate -> CDP-1,2-dioctadec-11-enoylglycerol + Diphosphate  (cytosol)
   Genes: ERR2230074.contigs.RAST.CDS.252

101. Phosphatidylglycerol synthase (n-C18:1), EC 2.7.8.5
   CDP-1,2-dioctadec-11-enoylglycerol + Glycerol 3-phosphate -> CMP + H+ + Phosphatidylglycerophosphate (dioctadec-11-enoyl, n-C18:1)  (cytosol)
   Genes: ERR2230074.contigs.RAST.CDS.2245

102. phosphatidylglycerol phosphate phosphatase (n-C18:1), EC 3.1.3.27
   H2O + Phosphatidylglycerophosphate (dioctadec-11-enoyl, n-C18:1) -> Phosphatidylglycerol (dioctadec-11-enoyl, n-C18:1) + phosphate  (cytosol)
   Genes: ERR2230074.contigs.RAST.CDS.2247

103. Phosphatidylserine syntase (n-C18:1), EC 2.7.8.8
   CDP-1,2-dioctadec-11-enoylglycerol + L-serine -> CMP + H+ + phosphatidylserine (dioctadec-11-enoyl, n-C18:1)  (cytosol)
   Genes: ERR2230074.contigs.RAST.CDS.293

104. Phosphatidylserine decarboxylase (n-C18:1), EC 4.1.1.65
   H+ + phosphatidylserine (dioctadec-11-enoyl, n-C18:1) -> CO2 + phosphatidylethanolamine (dioctadec-11-enoyl, n-C18:1)  (cytosol)
   Genes: ERR2230074.contigs.RAST.CDS.292

105. diacylglycerol kinase (n-C12:0), EC 2.7.1.107
   1,2-Diacyl-sn-glycerol (didodecanoyl, n-C12:0) + ATP -> ADP + H+ + 1,2-didodecanoyl-sn-glycerol 3-phosphate  (cytosol)
   Genes: ERR2230074.contigs.RAST.CDS.2698

106. diacylglycerol kinase (n-C14:0), EC 2.7.1.107
   1,2-Diacyl-sn-glycerol (ditetradecanoyl, n-C14:0) + ATP -> ADP + H+ + 1,2-ditetradecanoyl-sn-glycerol 3-phosphate  (cytosol)
   Genes: ERR2230074.contigs.RAST.CDS.2698

107. diacylglycerol kinase (n-C14:1), EC 2.7.1.107
   1,2-Diacyl-sn-glycerol (ditetradec-7-enoyl, n-C14:1) + ATP -> ADP + H+ + 1,2-ditetradec-7-enoyl-sn-glycerol 3-phosphate  (cytosol)
   Genes: ERR2230074.contigs.RAST.CDS.2698

108. diacylglycerol kinase (n-C16:0), EC 2.7.1.107
   1,2-Diacyl-sn-glycerol (dihexadecanoyl, n-C16:0) + ATP -> ADP + H+ + 1,2-dihexadecanoyl-sn-glycerol 3-phosphate  (cytosol)
   Genes: ERR2230074.contigs.RAST.CDS.2698

109. diacylglycerol kinase (n-C16:1), EC 2.7.1.107
   1,2-Diacyl-sn-glycerol (dihexadec-9-enoyl, n-C16:1) + ATP -> ADP + H+ + 1,2-dihexadec-9-enoyl-sn-glycerol 3-phosphate  (cytosol)
   Genes: ERR2230074.contigs.RAST.CDS.2698

110. diacylglycerol kinase (n-C18:0), EC 2.7.1.107
   1,2-Diacyl-sn-glycerol (dioctadecanoyl, n-C18:0) + ATP -> ADP + H+ + 1,2-dioctadecanoyl-sn-glycerol 3-phosphate  (cytosol)
   Genes: ERR2230074.contigs.RAST.CDS.2698

111. diacylglycerol kinase (n-C18:1), EC 2.7.1.107
   1,2-Diacyl-sn-glycerol (dioctadec-11-enoyl, n-C18:1) + ATP -> ADP + H+ + 1,2-dioctadec-11-enoyl-sn-glycerol 3-phosphate  (cytosol)
   Genes: ERR2230074.contigs.RAST.CDS.2698

112. Glycerophosphodiester Phosphodiesterase (Glycerophosphocholine), EC 3.1.4.2, 3.1.4.46
   sn-Glycero-3-phosphocholine + H2O -> Choline + Glycerol 3-phosphate + H+  (cytosol)
   Genes: ERR2230074.contigs.RAST.CDS.1536 or ERR2230074.contigs.RAST.CDS.325 or ERR2230074.contigs.RAST.CDS.1525 or ERR2230074.contigs.RAST.CDS.2732 or ERR2230074.contigs.RAST.CDS.19

113. glycerol-3-phosphate cytidylyltransferase, EC 2.7.7.39
   CTP + Glycerol 3-phosphate + H+ -> CDPglycerol + Diphosphate  (cytosol)
   Genes: ERR2230074.contigs.RAST.CDS.2037

114. Glycerol-3-Phosphate Dehydrogenase (NAD), EC 1.1.1.94
   Glycerol 3-phosphate + NAD+ <-> Dihydroxyacetone phosphate + H+ + NADH  (cytosol)
   Genes: ERR2230074.contigs.RAST.CDS.1295

115. Alkaline Phosphatase, EC 3.1.3.1
   Dihydroxyacetone phosphate + H2O -> glycerone + phosphate  (cytosol)
   Genes: ERR2230074.contigs.RAST.CDS.2892 or ERR2230074.contigs.RAST.CDS.1981 or ERR2230074.contigs.RAST.CDS.1554

116. glycerol-3-phosphate dehydrogenase (NADP), EC 1.1.1.94
   Glycerol 3-phosphate + NADP+ -> Dihydroxyacetone phosphate + H+ + NADPH  (cytosol)
   Genes: ERR2230074.contigs.RAST.CDS.1295

117. glycerol-3-phosphate dehydrogenase (ubiquinone-8), EC 1.1.99.5
   Glycerol 3-phosphate + Ubiquinone-8 -> Dihydroxyacetone phosphate + Ubiquinol-8  (cytosol)
   Genes: ERR2230074.contigs.RAST.CDS.1540 and ERR2230074.contigs.RAST.CDS.1539

118. glycerol-3-phosphate dehydrogenase (menaquinone-8), EC 1.1.99.5
   Glycerol 3-phosphate + Menaquinone 8 -> Dihydroxyacetone phosphate + Menaquinol 8  (cytosol)
   Genes: ERR2230074.contigs.RAST.CDS.1539 and ERR2230074.contigs.RAST.CDS.1540

119. glycerol-3-phosphate dehydrogenase (demethylmenaquinone-8), EC 1.1.99.5
   2-Demethylmenaquinone 8 + Glycerol 3-phosphate -> 2-Demethylmenaquinol 8 + Dihydroxyacetone phosphate  (cytosol)
   Genes: ERR2230074.contigs.RAST.CDS.1539 and ERR2230074.contigs.RAST.CDS.1540

120. glycerol 3 phosphate dehydrogenase FAD irreversible
   FAD + Glycerol 3-phosphate -> Dihydroxyacetone phosphate + FADH2  (cytosol)
   Genes: ERR2230074.contigs.RAST.CDS.1539 or ERR2230074.contigs.RAST.CDS.1540

121. Glycerophosphodiester phosphodiesterase (Glycerophosphoethanolamine), EC 3.1.4.46
   sn-Glycero-3-phosphoethanolamine + H2O -> Ethanolamine + Glycerol 3-phosphate + H+  (cytosol)
   Genes: ERR2230074.contigs.RAST.CDS.2732 or ERR2230074.contigs.RAST.CDS.19 or ERR2230074.contigs.RAST.CDS.1536 or ERR2230074.contigs.RAST.CDS.325 or ERR2230074.contigs.RAST.CDS.1525

122. Glycerophosphodiester phosphodiesterase (Glycerophosphoglycerol), EC 3.1.4.46
   Glycerophosphoglycerol + H2O -> Glycerol 3-phosphate + Glycerol + H+  (cytosol)
   Genes: ERR2230074.contigs.RAST.CDS.19 or ERR2230074.contigs.RAST.CDS.2732 or ERR2230074.contigs.RAST.CDS.325 or ERR2230074.contigs.RAST.CDS.1536 or ERR2230074.contigs.RAST.CDS.1525

123. anteisoheptadecanoyl-Diacylglycerol kinase, EC 2.7.1.107
   1,2-Dianteisoheptadecanoyl-sn-glycerol + ATP -> ADP + H+ + 1,2-dianteisoheptadecanoyl-sn-glycerol 3-phosphate (14-methyl-hexadecanoyl, anteiso-C17)  (cytosol)
   Genes: ERR2230074.contigs.RAST.CDS.2698

124. anteisopentadecanoyl-Diacylglycerol kinase, EC 2.7.1.107
   1,2-Dianteisopentadecanoyl-sn-glycerol + ATP -> ADP + H+ + 1,2-dianteisopentadecanoyl-sn-glycerol 3-phosphate (12-methyl-tetradecanoyl, anteiso-C15)  (cytosol)
   Genes: ERR2230074.contigs.RAST.CDS.2698

125. isoheptadecanoyl-Diacylglycerol kinase, EC 2.7.1.107
   1,2-Diisoheptadecanoyl-sn-glycerol + ATP -> ADP + H+ + 1,2-diisoheptadecanoyl-sn-glycerol 3-phosphate (15-methyl-hexadecanoyl, iso-C17)  (cytosol)
   Genes: ERR2230074.contigs.RAST.CDS.2698

126. isohexadecanoyl-Diacylglycerol kinase, EC 2.7.1.107
   1,2-Diisohexadecanoyl-sn-glycerol + ATP -> ADP + H+ + 1,2-diisohexadecanoyl-sn-glycerol 3-phosphate (14-methyl-pentadecanoyl, iso-C16)  (cytosol)
   Genes: ERR2230074.contigs.RAST.CDS.2698

127. isopentadecanoyl-Diacylglycerol kinase, EC 2.7.1.107
   1,2-Diisopentadecanoyl-sn-glycerol + ATP -> ADP + H+ + 1,2-diisopentadecanoyl-sn-glycerol 3-phosphate (13-methyl-tetradecanoyl, iso-C15)  (cytosol)
   Genes: ERR2230074.contigs.RAST.CDS.2698

128. isotetradecanoyl-Diacylglycerol kinase, EC 2.7.1.107
   1,2-Diisotetradecanoyl-sn-glycerol + ATP -> ADP + H+ + 1,2-diisotetradecanoyl-sn-glycerol 3-phosphate (12-methyl-tridecanoyl, iso-C14)  (cytosol)
   Genes: ERR2230074.contigs.RAST.CDS.2698

Genes: ERR2230074.contigs.RAST.CDS.2539, ERR2230074.contigs.RAST.CDS.2157, ERR2230074.contigs.RAST.CDS.2892, ERR2230074.contigs.RAST.CDS.1981, ERR2230074.contigs.RAST.CDS.1554, ERR2230074.contigs.RAST.CDS.270, ERR2230074.contigs.RAST.CDS.1389, ERR2230074.contigs.RAST.CDS.2698, ERR2230074.contigs.RAST.CDS.252, ERR2230074.contigs.RAST.CDS.2037, ERR2230074.contigs.RAST.CDS.1295, ERR2230074.contigs.RAST.CDS.1540, ERR2230074.contigs.RAST.CDS.1539, ERR2230074.contigs.RAST.CDS.1536, ERR2230074.contigs.RAST.CDS.325, ERR2230074.contigs.RAST.CDS.1525, ERR2230074.contigs.RAST.CDS.2732, ERR2230074.contigs.RAST.CDS.19, ERR2230074.contigs.RAST.CDS.2247, ERR2230074.contigs.RAST.CDS.2245, ERR2230074.contigs.RAST.CDS.292, ERR2230074.contigs.RAST.CDS.293